Organism: Epidermidibacterium keratini. Proteins placed by automatic annotation (unreviewed entries).

Sub-pathway: XMP from IMP
Step 1 of 1: IMP dehydrogenase (EC 1.1.1.205). Genes: guaB (EK0264_14865, A0A7L4YVA1)
  IMP + NAD(+) + H2O = XMP + NADH + H(+) [RHEA:11708]

Pathway: XMP biosynthesis via de novo pathway (purine metabolism) in Epidermidibacterium keratini.
